Organism: Thiobacillus denitrificans. Proteins placed by automatic annotation (unreviewed entries).

Member: tRNA (guanine(46)-N(7))-methyltransferase (EC 2.1.1.33). Genes: trmB (ABW22_01010, A0A106BW28)
  guanosine(46) in tRNA + S-adenosyl-L-methionine = N(7)-methylguanosine(46) in tRNA + S-adenosyl-L-homocysteine [RHEA:42708]

Pathway: N(7)-methylguanine-tRNA biosynthesis (trna modification) in Thiobacillus denitrificans.
